Organism: Fusobacterium hominis. Proteins placed by automatic annotation (unreviewed entries).

Sub-pathway: glycine from L-serine
Step 1 of 1: glycine hydroxymethyltransferase (EC 2.1.2.1). Genes: glyA (H9Q81_09680, A0A7G9GWI3)
  (6R)-5,10-methylene-5,6,7,8-tetrahydrofolate + glycine + H2O = (6S)-5,6,7,8-tetrahydrofolate + L-serine [RHEA:15481]

Pathway: glycine biosynthesis (amino-acid biosynthesis) in Fusobacterium hominis.
